Non-phosphorylated Entner-Doudoroff pathway in Saccharomonospora viridis DSM 43017

Genome GCF_000023865.1 (Actinomycetota); 9 of 11 orthologous groups present.

- Gdh, Glucose 1-dehydrogenase (COG1063; EC 1.1.1.47): SVIR_RS06320 (WP_015785657.1, 394 aa), SVIR_RS13160 (WP_037313558.1, 375 aa)
- Gld, Glucose 1-dehydrogenase (COG2303; EC 1.1.5.9): SVIR_RS02340 (WP_041322486.1, 570 aa), SVIR_RS06595 (WP_015785712.1, 569 aa), SVIR_RS14975 (WP_015787352.1, 534 aa), SVIR_RS15495 (WP_015787452.1, 554 aa)
- GntK, Gluconate kinase (COG3265; EC 2.7.1.12): SVIR_RS11800 (WP_015786725.1, 174 aa)
- GntF, Gluconate kinase (COG1070; EC 2.7.1.12): SVIR_RS02250 (WP_012795962.1, 469 aa), SVIR_RS06490 (WP_015785691.1, 496 aa), SVIR_RS06495 (WP_015785692.1, 492 aa), SVIR_RS15700 (WP_015787494.1, 484 aa), SVIR_RS16140 (WP_015787575.1, 489 aa)
- Gad, Gluconate dehydratase (COG4948; EC 4.2.1.39): SVIR_RS03495 (WP_012796213.1, 402 aa), SVIR_RS12290 (WP_041323631.1, 333 aa)
- CutA, Glyceraldehyde dehydrogenase large chain (COG1529; EC 1.2.99.8): SVIR_RS06405 (WP_015785674.1, 813 aa), SVIR_RS09795 (WP_015786341.1, 751 aa), SVIR_RS10185 (WP_015786418.1, 795 aa), SVIR_RS13260 (WP_015787011.1, 703 aa)
- CutB, Glyceraldehyde dehydrogenase medium chain (COG1319; EC 1.2.99.8): SVIR_RS06410 (WP_015785675.1, 284 aa), SVIR_RS09785 (WP_015786339.1, 272 aa), SVIR_RS10175 (WP_015786416.1, 294 aa), SVIR_RS13255 (WP_015787010.1, 330 aa)
- CutC, Glyceraldehyde dehydrogenase small chain (COG2080; EC 1.2.99.8): SVIR_RS06400 (WP_015785673.1, 181 aa), SVIR_RS09790 (WP_037313042.1, 156 aa), SVIR_RS10180 (WP_015786417.1, 174 aa), SVIR_RS13250 (WP_015787009.1, 182 aa)
- GarK, Glycerate 2-kinase (COG1929; EC 2.7.1.165): SVIR_RS06325 (WP_015785658.1, 375 aa)
Not found in this genome: Gnl (COG3386), GckA (COG2379)
